Prephenate biosynthesis in Kushneria indalinina DSM 14324

Class: Metabolic intermediate biosynthesis. Proteins placed by automatic annotation (unreviewed entries).

Sub-pathway: prephenate from chorismate
Step 1 of 1: chorismate mutase (EC 5.4.99.5); prephenate dehydratase (EC 4.2.1.51). Genes: C8D72_1183 (A0A3D9E0C1)
  chorismate = prephenate [RHEA:13897]
  prephenate + H(+) = 3-phenylpyruvate + CO2 + H2O [RHEA:21648]
